Glutamine biosynthesis in Planctomyces SH-PL14

Genome GCF_001610835.1 (Planctomycetota); 6 of 6 orthologous groups present.

- GdhA, Glutamate dehydrogenase (COG0334; EC 1.4.1.2;EC 1.4.1.4): VT03_RS28230 (WP_075096102.1, 408 aa)
- GlnA, Glutamine synthetase (COG0174; EC 6.3.1.2): VT03_RS03315 (WP_075091674.1, 470 aa), VT03_RS09160 (WP_075092702.1, 436 aa), VT03_RS18925 (WP_075094424.1, 340 aa)
- GltB1, Glutamate synthase domain 1 (COG0067; EC 1.4.1.13): VT03_RS28280 (WP_075097338.1, 1556 aa)
- GltB2, Glutamate synthase domain 2 (COG0069; EC 1.4.1.13): VT03_RS28280 (WP_075097338.1, 1556 aa)
- GltB3, Glutamate synthase domain 3 (COG0070; EC 1.4.1.13): VT03_RS28280 (WP_075097338.1, 1556 aa)
- GltD, NADPH-dependent glutamate synthase small chain (COG0493; EC 1.4.1.13): VT03_RS28275 (WP_075096111.1, 505 aa)
